Cysteine Metabolism in Kangiella koreensis DSM 16069
Subsystem of EMBL GEMs Kangiella koreensis DSM 16069, a genome-scale metabolic model of Kangiella koreensis DSM 16069. It holds 13 reactions and 20 genes.
The model file names no subsystems; reactions are grouped by the subsystem or pathway that their identifiers have in BiGG, VMH, KEGG or MetaCyc, so a group may be only a fragment of its pathway.

1. Alanyl aminopeptidase (cys-gly), EC 3.4.13.18
   Cys-Gly + H2O → L-Cysteine + Glycine  (cytosol)
   Genes: WP_012800299.1 or WP_012801415.1 or WP_012801432.1 or WP_015780839.1 or WP_015781214.1

2. Cysteine synthase  Thiosulfate, EC 2.5.1.47, 2.5.1.49, 4.2.99.8
   O-Acetyl-L-serine + Reduced thioredoxin + Thiosulfate ⇌ Acetate + L-Cysteine + H+ + Sulfite + Oxidized thioredoxin  (cytosol)
   Genes: WP_015780633.1

3. Cysteine Desulfhydrase, EC 4.4.1.8
   L-Cysteine + H2O → Hydrogen sulfide + Ammonium + Pyruvate  (cytosol)
   Genes: WP_012801375.1 or WP_049756779.1

4. Cysteine synthase, EC 2.5.1.65
   O-Acetyl-L-serine + Hydrogen sulfide → Acetate + L-Cysteine + H+  (cytosol)
   Genes: WP_012800059.1 or WP_015780633.1

5. Cysteine desulfurase
   L-Cysteine → L-Alanine + Sulfur  (cytosol)
   Genes: WP_012801432.1

6. Cysteine synthase, EC 2.5.1.47, 2.5.1.65
   O-Acetyl-L-serine + Hydrogen sulfide → Acetate + L-Cysteine  (cytosol)
   Genes: WP_015780633.1

7. Sulfate adenyltransferase, EC 2.7.7.4
   ATP + GTP + H2O + Sulfate → Adenosine 5'-phosphosulfate + GDP + Phosphate + Diphosphate  (cytosol)
   Genes: WP_012800358.1 or (WP_012800867.1 and WP_012800868.1)

8. Adenylyl-sulfate kinase, EC 2.7.1.25
   Adenosine 5'-phosphosulfate + ATP → ADP + H+ + 3'-Phosphoadenylyl sulfate  (cytosol)
   Genes: WP_012800870.1

9. Phosphoadenylyl-sulfate reductase (thioredoxin), EC 1.8.4.8
   3'-Phosphoadenylyl sulfate + Reduced thioredoxin → 2 H+ + Adenosine 3',5'-bisphosphate + Sulfite + Oxidized thioredoxin  (cytosol)
   Genes: WP_012800662.1 or WP_015781607.1 or (WP_012800662.1 and WP_015781607.1) or (WP_012800662.1 and WP_015781627.1)

10. 3',5'-bisphosphate nucleotidase, EC 3.1.3.7
   H2O + Adenosine 3',5'-bisphosphate → AMP + Phosphate  (cytosol)
   Genes: WP_012800848.1

11. Phosphoadenylyl-sulfate reductase (glutaredoxin), EC 1.8.4.8
   Glutaredoxin (reduced) + 3'-Phosphoadenylyl sulfate → Glutaredoxin (oxidized) + 2 H+ + Adenosine 3',5'-bisphosphate + Sulfite  (cytosol)
   Genes: WP_012800662.1 or WP_015780762.1 or (WP_012800662.1 and WP_015780762.1) or (WP_012800662.1 and WP_015781309.1)

12. Serine O-acetyltransferase, EC 2.3.1.30
   Acetyl-CoA + L-Serine ⇌ O-Acetyl-L-serine + CoA  (cytosol)
   Genes: WP_012801434.1

13. O-acetyl-L-serine sulfhydrylase, EC 2.5.1.47
   O-Acetyl-L-serine + Thiosulfate → Acetate + S-Sulfo-L-cysteine  (cytosol)
   Genes: WP_015780633.1

Genes: WP_012800870.1, WP_015780633.1, WP_012800299.1, WP_012801415.1, WP_012801432.1, WP_015780839.1, WP_015781214.1, WP_012800848.1, WP_012801375.1, WP_049756779.1, WP_012800059.1, WP_012800662.1, WP_015781607.1, WP_015781627.1, WP_015780762.1, WP_015781309.1, WP_012800358.1, WP_012800867.1, WP_012800868.1, WP_012801434.1